One subsystem of EMBL GEMs Mycoplasma canis PG 14, a genome-scale metabolic model of Mycoplasma canis PG 14: 3 reactions and 2 genes.
The model file names no subsystems; reactions are grouped by the subsystem or pathway that their identifiers have in BiGG, VMH, KEGG or MetaCyc, so a group may be only a fragment of its pathway.

1. Cytochrome oxidase bo3 (ubiquinol-8: 2.5 protons)
   2.5 H+ [cytosol] + 0.5 O2 [cytosol] + Ubiquinol-8 [cytosol] => H2O [cytosol] + Ubiquinone-8 [cytosol] + 2.5 H+ [extracellular space]

2. Cytochrome oxidase bo3 (ubiquinol-8: 4 protons) (periplasm)
   4 H+ [cytosol] + 0.5 O2 [cytosol] + Ubiquinol-8 [cytosol] => H2O [cytosol] + Ubiquinone-8 [cytosol] + 4 H+ [periplasm]

3. Thioredoxin reductase (NADPH), EC 1.8.1.9
   H+ + NADPH + Oxidized thioredoxin => NADP+ + Reduced thioredoxin  (cytosol)
   Genes: WP_004795169.1 or WP_004795238.1

Genes: WP_004795169.1, WP_004795238.1

Subsystem: Oxidative Phosphorylation